S-methyl-5'-thioadenosine degradation I

Organism: Volvox carteri
Source: VcarteriCyc enzyme list, placed on PMN pathways by enzyme name (computationally predicted pathway/genome database)

Identifier: PWY-6754
Pathway class: S-methyl-5'-thioadenosine Degradation
Part of: L-methionine salvage cycle I (bacteria and plants); L-methionine salvage cycle II (plants)
Linked pathways: S-methyl-5'-thioadenosine -> spermine biosynthesis -> spermidine biosynthesis I
Evidence in the reference record: experimental
References: PMID 15557090

Summary (from the reference record of this pathway):
General Background S-methyl-5'-thioadenosine (MTA) is a side product in the biosynthesis of several important compounds. An important case is polyamine synthesis, where L-methionine is consumed through the utilization of S-adenosyl-L-methionine (SAM) in a reaction that releases MTA (see the pathway superpathway of polyamine biosynthesis II). MTA is a strong inhibitor of polyamine biosynthesis and transmethylation reactions, and its concentration needs to be tightly regulated. Another example is found in the pathogen Pseudomonas aeruginosa, where MTA is a by product in the synthesis of the autoinducer compounds PAI-1 and PAI-2 (see autoinducer AI-1 biosynthesis). To ensure that the pathways that produce MTA as a byproduct are not blocked, the organism must remove this compound. The most common way of achieving it is through the methionine salvage pathway, in which MTA is recycled through a series of reactions back to AMP and L-methionine. While the methionine salvage pathway is widely conserved, its initial steps, converting MTA to S-methyl-5-thio-α-D-ribose 1-phosphate, differ among microorganisms and plants (such as the bacteria Klebsiella pneumoniae [PMID 8694776] and Bacillus subtilis [PMID 12022921]), protozoans (such as Giardia intestinalis and Plasmodium falciparum [PMID 2854458]) and mammalian cells. The different routes employed by these organisms are described in the different pathways under S-methyl-5'-thioadenosine Degradation. About This Pathway This pathway is found mostly in bacteria and plants. In it MTA is degraded to S-methyl-5-thio-α-D-ribose 1-phosphate (MTRP) in two steps; MTA is initially cleaved to adenine and S-methyl-5-thio-D-ribose (MTR) by 5'-methylthioadenosine nucleosidase, followed by phosphorylation of MTR to MTRP by 5'-methylthioribose kinase.

Reaction steps:
1. S-methyl-5'-thioadenosine + H2O => 5-(methylsulfanyl)-D-ribose + adenine (EC 3.2.2.9, 3.2.2.16; METHYLTHIOADENOSINE-NUCLEOSIDASE-RXN)
   no enzyme is linked to this step in the database
2. ATP + 5-(methylsulfanyl)-D-ribose => H+ + ADP + S-methyl-5-thio-α-D-ribose 1-phosphate (EC 2.7.1.100; 5-METHYLTHIORIBOSE-KINASE-RXN)
   enzyme: MTR kinase, encoded by Vocar.0018s0028

Genes (1): Vocar.0018s0028
